Type V secretion system in Fuscovulum blasticum 285

Genome GCF_003071405.1 (Alphaproteobacteria); 1 of 4 orthologous groups present.

- TamB, Autotransporter translocation and assembly protein TamB (COG2911): B6K69_RS10700 (WP_108643771.1, 1174 aa)
Not found in this genome: FhaC (COG2831), Hia (COG5295), EstA (COG5571)
